Tetrahydrofolate biosynthesis in Lentilactobacillus otakiensis DSM 19908 = JCM 15040

Class: Cofactor biosynthesis. Proteins placed by automatic annotation (unreviewed entries).

Sub-pathway: 2-amino-4-hydroxy-6-hydroxymethyl-7,8-dihydropteridine diphosphate from 7,8-dihydroneopterin triphosphate
Step 3 of 4: dihydroneopterin aldolase (EC 4.1.2.25). Genes: LOT_0331 (S4NP12)
  7,8-dihydroneopterin = 6-hydroxymethyl-7,8-dihydropterin + glycolaldehyde [RHEA:10540]
Step 4 of 4: 2-amino-4-hydroxy-6-hydroxymethyldihydropteridine diphosphokinase (EC 2.7.6.3); GTP cyclohydrolase I (EC 3.5.4.16). Genes: folE (LOT_0330, S4NEY2)
  6-hydroxymethyl-7,8-dihydropterin + ATP = (7,8-dihydropterin-6-yl)methyl diphosphate + AMP + H(+) [RHEA:11412]
  GTP + H2O = 7,8-dihydroneopterin 3'-triphosphate + formate + H(+) [RHEA:17473]

Sub-pathway: 7,8-dihydrofolate from 2-amino-4-hydroxy-6-hydroxymethyl-7,8-dihydropteridine diphosphate and 4-aminobenzoate
Step 1 of 2: dihydropteroate synthase (EC 2.5.1.15). Genes: LOT_0328 (S4PNA9)
  (7,8-dihydropterin-6-yl)methyl diphosphate + 4-aminobenzoate = 7,8-dihydropteroate + diphosphate [RHEA:19949]

Sub-pathway: 5,6,7,8-tetrahydrofolate from 7,8-dihydrofolate
Step 1 of 1: dihydrofolate reductase (EC 1.5.1.3). Genes: LOT_0375 (S4NF21)
  (6S)-5,6,7,8-tetrahydrofolate + NADP(+) = 7,8-dihydrofolate + NADPH + H(+) [RHEA:15009]
